Hypericibacter-adhaerens (paromita98/RECONSTRUCTION-OF-GENOME-SCALE-METABOLIC-MODEL): 3,5-dimethoxytoluene biosynthesis
Organism: Hypericibacter adhaerens
9 reactions.

1. S-Adenosyl-L-methionine:catechol O-methyltransferase (rxn00596_c0), EC 2.1.1.6
   S-Adenosyl-L-methionine + Catechol <=> H+ + S-Adenosyl-homocysteine + Guaiacol  (cytosol)

2. S-Adenosyl-L-methionine:catechol O-methyltransferase (rxn01838_c0), EC 2.1.1.6
   S-Adenosyl-L-methionine + Arterenol <=> H+ + S-Adenosyl-homocysteine + L-Normetanephrine  (cytosol)

3. S-Adenosyl-L-methionine:catechol O-methyltransferase (rxn02088_c0), EC 2.1.1.6
   S-Adenosyl-L-methionine + L-Adrenaline <=> H+ + S-Adenosyl-homocysteine + L-Metanephrine  (cytosol)

4. S-Adenosyl-L-methionine:catechol O-methyltransferase (rxn02367_c0), EC 2.1.1.6
   S-Adenosyl-L-methionine + Homoprotocatechuate <=> H+ + S-Adenosyl-homocysteine + Homovanillate  (cytosol)

5. S-Adenosyl-L-methionine:catechol O-methyltransferase (rxn02994_c0), EC 2.1.1.6
   S-Adenosyl-L-methionine + Dopamine <=> H+ + S-Adenosyl-homocysteine + 3-Methoxytyramine  (cytosol)

6. S-adenosyl-L-methionine:2-Hydroxyestrone O-methyltransferase (rxn03258_c0), EC 2.1.1.6
   S-Adenosyl-L-methionine + 2-Hydroxyestrone <=> H+ + S-Adenosyl-homocysteine + 2-Methoxyestrone  (cytosol)

7. rxn03260 (rxn03260_c0), EC 2.1.1.6
   S-Adenosyl-L-methionine + 2-OH-Estradiol <=> H+ + S-Adenosyl-homocysteine + 2-Methoxyestradiol-17beta  (cytosol)

8. S-Adenosyl-L-methionine:catechol O-methyltransferase (rxn03334_c0), EC 2.1.1.6
   S-Adenosyl-L-methionine + 3,4-Dihydroxyphenylethyleneglycol <=> H+ + S-Adenosyl-homocysteine + 3-Methoxy-4-hydroxyphenylethyleneglycol  (cytosol)

9. S-Adenosyl-L-methionine:catechol O-methyltransferase (rxn03339_c0), EC 2.1.1.6
   S-Adenosyl-L-methionine + Dihydroxymandelic acid <=> H+ + S-Adenosyl-homocysteine + Vanillylmandelic acid  (cytosol)